One subsystem of EMBL GEMs Glaciecola pallidula DSM 14239 ACAM 615, a genome-scale metabolic model of Glaciecola pallidula DSM 14239 ACAM 615: 7 reactions and 11 genes.
The model file names no subsystems; reactions are grouped by the subsystem or pathway that their identifiers have in BiGG, VMH, KEGG or MetaCyc, so a group may be only a fragment of its pathway.

1. Isocitrate lyase, EC 4.1.3.1
   Isocitrate => Glyoxylate + Succinate  (cytosol)
   Genes: WP_006009626.1

2. Malate synthase, EC 2.3.3.9
   Acetyl-CoA + Glyoxylate + H2O => CoA + H+ + L-Malate  (cytosol)
   Genes: WP_006009287.1 or WP_006009624.1 or WP_006011125.1

3. Malic enzyme (NAD), EC 1.1.1.39
   L-Malate + NAD+ => CO2 + NADH + Pyruvate  (cytosol)
   Genes: WP_006009775.1 or WP_006011177.1

4. Inorganic diphosphatase, EC 3.6.1.1
   H2O + Diphosphate => H+ + 2 Phosphate  (cytosol)
   Genes: WP_006009800.1 or WP_006015210.1 or WP_006015536.1

5. Inorganic triphosphatase, EC 3.6.1.25
   H2O + Inorganic triphosphate => H+ + Phosphate + Diphosphate  (cytosol)
   Genes: WP_006009800.1 or WP_006015536.1

6. Phosphoenolpyruvate carboxylase, EC 4.1.1.31
   CO2 + H2O + Phosphoenolpyruvate => H+ + Oxaloacetate + Phosphate  (cytosol)
   Genes: WP_006011772.1

7. Phosphoenolpyruvate carboxykinase, EC 4.1.1.49
   ATP + Oxaloacetate => ADP + CO2 + Phosphoenolpyruvate  (cytosol)
   Genes: WP_006008252.1

Genes: WP_006009626.1, WP_006009287.1, WP_006009624.1, WP_006011125.1, WP_006009775.1, WP_006011177.1, WP_006009800.1, WP_006015210.1, WP_006015536.1, WP_006011772.1, WP_006008252.1

Subsystem: Anaplerotic Reactions